Porphyrin metabolism - Argentina anserina (silverweed cinquefoil)
KEGG pathway aans00860
Organism: Argentina anserina (silverweed cinquefoil) (Eukaryotes > Plants > Eudicots > Rose family)
Genes are placed on KEGG's reference pathway by orthology. The organism may not use every step.
Only part of this genome's gene assignments is listed here.
Class: Metabolism > Metabolism of cofactors and vitamins

Porphyrins are a group of chemical compounds with the backbone ring structure consisting of four linked pyrrole units. Metal complexes of porphyrins, as well as those of corrinoids with the one-carbon shorter ring structure, play important biological roles. They include iron-containing heme, magnesium-containing chlorophyll, nickel-containing coenzyme F430 and cobalt-containing cobamide (such as vitamin B12 coenzyme) as shown in this map.

## Heme biosynthesis, plants and bacteria, glutamate => heme (module M00121, complete in this genome)
1. L-Glutamate => L-Glutamyl-tRNA(Glu). Reaction R05578.
2. L-Glutamyl-tRNA(Glu) => (S)-4-Amino-5-oxopentanoate. L-Glutamyl-tRNA(Glu) + NADPH + H+ <=> (S)-4-Amino-5-oxopentanoate + tRNA(Glu) + NADP+ (R04109, EC 1.2.1.70). Catalysed by glutamyl-tRNA reductase: 126783185.
3. (S)-4-Amino-5-oxopentanoate => 5-Aminolevulinate. 5-Aminolevulinate <=> (S)-4-Amino-5-oxopentanoate (R02272, EC 5.4.3.8). Catalysed by glutamate-1-semialdehyde 2,1-aminomutase: 126794093.
4. 5-Aminolevulinate => Porphobilinogen. 2 5-Aminolevulinate <=> Porphobilinogen + 2 H2O (R00036, EC 4.2.1.24). Catalysed by porphobilinogen synthase: 126783325.
5. Porphobilinogen => Hydroxymethylbilane. 4 Porphobilinogen + H2O <=> Hydroxymethylbilane + 4 Ammonia (R00084, EC 2.5.1.61). Catalysed by hydroxymethylbilane synthase: 126803246.
6. Hydroxymethylbilane => Uroporphyrinogen III. Hydroxymethylbilane <=> Uroporphyrinogen III + H2O (R03165, EC 4.2.1.75). Catalysed by uroporphyrinogen-III synthase: 126781936.
7. Uroporphyrinogen III => Coproporphyrinogen III. Reaction R03197.
8. Coproporphyrinogen III => Protoporphyrinogen IX. Coproporphyrinogen III + Oxygen <=> Protoporphyrinogen IX + 2 CO2 + 2 H2O (R03220, EC 1.3.3.3). Catalysed by coproporphyrinogen III oxidase: 126799799.
9. Protoporphyrinogen IX => Protoporphyrin. Protoporphyrinogen IX + 3 Oxygen <=> Protoporphyrin + 3 Hydrogen peroxide (R03222, EC 1.3.3.4). Catalysed by protoporphyrinogen/coproporphyrinogen III oxidase: 126798620.
10. Protoporphyrin => Heme. Reaction R00310.

## Siroheme biosynthesis, glutamyl-tRNA => siroheme (module M00846, partly present)
1. L-Glutamyl-tRNA(Glu) => (S)-4-Amino-5-oxopentanoate. Reaction R04109 (126783185), as in step 2 of module M00121.
2. (S)-4-Amino-5-oxopentanoate => 5-Aminolevulinate. Reaction R02272 (126794093), as in step 3 of module M00121.
3. 5-Aminolevulinate => Porphobilinogen. Reaction R00036 (126783325), as in step 4 of module M00121.
4. Porphobilinogen => Hydroxymethylbilane. Reaction R00084 (126803246), as in step 5 of module M00121.
5. Hydroxymethylbilane => Uroporphyrinogen III. Reaction R03165 (126781936), as in step 6 of module M00121.
6. Uroporphyrinogen III => Precorrin 2. 2 S-Adenosyl-L-methionine + Uroporphyrinogen III <=> 2 S-Adenosyl-L-homocysteine + Precorrin 2 (R03194, EC 2.1.1.107). Catalysed by uroporphyrin-III C-methyltransferase: 126802257.
7. Precorrin 2 => Sirohydrochlorin. Reaction R03947.
8. Sirohydrochlorin => Siroheme. Siroheme + 2 H+ <=> Fe2+ + Sirohydrochlorin (R02864, EC 4.99.1.4). Catalysed by sirohydrochlorin ferrochelatase: 126795744.

## Further reactions
Coproporphyrinogen III => Coproporphyrin III. Coproporphyrinogen III + 3 Oxygen <=> Coproporphyrin III + 3 Hydrogen peroxide (R04178, EC 1.3.3.15). Catalysed by protoporphyrinogen/coproporphyrinogen III oxidase: 126798620.
Protoporphyrin => Magnesium protoporphyrin. ATP + Protoporphyrin + Magnesium cation + H2O <=> ADP + Orthophosphate + Magnesium protoporphyrin + 2 H+ (R03877, EC 6.6.1.1). Catalysed by magnesium chelatase subunit H: 126798452; magnesium chelatase subunit D: 126787769; magnesium chelatase subunit I: 126787965.
Magnesium protoporphyrin => Magnesium protoporphyrin monomethyl ester. S-Adenosyl-L-methionine + Magnesium protoporphyrin <=> S-Adenosyl-L-homocysteine + Magnesium protoporphyrin monomethyl ester (R04237, EC 2.1.1.11). Catalysed by magnesium-protoporphyrin O-methyltransferase: 126794744.
Magnesium protoporphyrin monomethyl ester => 13(1)-Hydroxy-magnesium-protoporphyrin IX 13-monomethyl ester. Magnesium protoporphyrin monomethyl ester + NADPH + H+ + Oxygen <=> 13(1)-Hydroxy-magnesium-protoporphyrin IX 13-monomethyl ester + NADP+ + H2O (R06265, EC 1.14.13.81). Catalysed by magnesium-protoporphyrin IX monomethyl ester (oxidative) cyclase: 126787466.
13(1)-Hydroxy-magnesium-protoporphyrin IX 13-monomethyl ester => 13(1)-Oxo-magnesium-protoporphyrin IX 13-monomethyl ester. 13(1)-Hydroxy-magnesium-protoporphyrin IX 13-monomethyl ester + NADPH + H+ + Oxygen <=> 13(1)-Oxo-magnesium-protoporphyrin IX 13-monomethyl ester + NADP+ + 2 H2O (R06266, EC 1.14.13.81). Catalysed by magnesium-protoporphyrin IX monomethyl ester (oxidative) cyclase: 126787466.
13(1)-Oxo-magnesium-protoporphyrin IX 13-monomethyl ester => Divinylprotochlorophyllide. 13(1)-Oxo-magnesium-protoporphyrin IX 13-monomethyl ester + NADPH + H+ + Oxygen <=> Divinylprotochlorophyllide + NADP+ + 2 H2O (R06267, EC 1.14.13.81). Catalysed by magnesium-protoporphyrin IX monomethyl ester (oxidative) cyclase: 126787466.
Protochlorophyllide => Chlorophyllide. Chlorophyllide + NADP+ <=> Protochlorophyllide + NADPH + H+ (R03845, EC 1.3.1.33). Catalysed by protochlorophyllide reductase: 126785940.
Chlorophyllide => Chlorophyll a. Chlorophyllide + Phytyl diphosphate <=> Chlorophyll a + Diphosphate (R06284, EC 2.5.1.62). Catalysed by chlorophyll/bacteriochlorophyll a synthase: 126797934.
Chlorophyllide => 7(1)-Hydroxychlorophyllide a. Chlorophyllide + Oxygen + NADPH + H+ <=> 7(1)-Hydroxychlorophyllide a + H2O + NADP+ (R08203, EC 1.14.13.122). Catalysed by chlorophyllide a oxygenase: 126783322.
7(1)-Hydroxychlorophyllide a => Chlorophyllide b. 7(1)-Hydroxychlorophyllide a + Oxygen + NADPH + H+ <=> Chlorophyllide b + 2 H2O + NADP+ (R08204, EC 1.14.13.122). Catalysed by chlorophyllide a oxygenase: 126783322.
Chlorophyllide b => 7(1)-Hydroxychlorophyllide a. 7(1)-Hydroxychlorophyllide a + NAD+ <=> Chlorophyllide b + NADH + H+ (R08914, EC 1.1.1.294). Catalysed by chlorophyll(ide) b reductase: 126787384.
Pheophorbide a => Red chlorophyll catabolite. Pheophorbide a + 2 Reduced ferredoxin + 2 H+ + Oxygen <=> Red chlorophyll catabolite + 2 Oxidized ferredoxin (R08921, EC 1.14.15.17). Catalysed by pheophorbide a oxygenase: 126786205.
Bacteriochlorophyllide b => Geranylgeranyl bacteriochlorophyllide b. Bacteriochlorophyllide b + Geranylgeranyl diphosphate <=> Geranylgeranyl bacteriochlorophyllide b + Diphosphate (R11517, EC 2.5.1.133). Catalysed by chlorophyll/bacteriochlorophyll a synthase: 126797934.
Geranylgeranyl bacteriochlorophyllide b => Bacteriochlorophyll b. Geranylgeranyl bacteriochlorophyllide b + 3 NADPH + 3 H+ <=> Bacteriochlorophyll b + 3 NADP+ (R11518, EC 1.3.1.111). Catalysed by geranylgeranyl diphosphate/geranylgeranyl-bacteriochlorophyllide a reductase: 126794490.
Bacteriochlorophyllide a => Geranylgeranyl bacteriochlorophyllide a. Geranylgeranyl diphosphate + Bacteriochlorophyllide a <=> Geranylgeranyl bacteriochlorophyllide a + Diphosphate (R11514, EC 2.5.1.133). Catalysed by chlorophyll/bacteriochlorophyll a synthase: 126797934.
Geranylgeranyl bacteriochlorophyllide a => Bacteriochlorophyll a. Bacteriochlorophyll a + 3 NADP+ <=> Geranylgeranyl bacteriochlorophyllide a + 3 NADPH + 3 H+ (R11226, EC 1.3.1.111). Catalysed by geranylgeranyl diphosphate/geranylgeranyl-bacteriochlorophyllide a reductase: 126794490.
Chlorophyllide b => 7(1)-Hydroxychlorophyllide a. 7(1)-Hydroxychlorophyllide a + NADP+ <=> Chlorophyllide b + NADPH + H+ (R08915, EC 1.1.1.294). Catalysed by chlorophyll(ide) b reductase: 126787384.
Chlorophyllide b => Chlorophyll b. Chlorophyllide b + Phytyl diphosphate <=> Chlorophyll b + Diphosphate (R09067, EC 2.5.1.62). Catalysed by chlorophyll/bacteriochlorophyll a synthase: 126797934.
Chlorophyll b => 7(1)-Hydroxychlorophyll a. 7(1)-Hydroxychlorophyll a + NAD+ <=> Chlorophyll b + NADH + H+ (R09069, EC 1.1.1.294). Catalysed by chlorophyll(ide) b reductase: 126787384.
7(1)-Hydroxychlorophyll a => Chlorophyll a. 7(1)-Hydroxychlorophyll a + 2 Reduced ferredoxin + 2 H+ <=> Chlorophyll a + 2 Oxidized ferredoxin + H2O (R09071, EC 1.17.7.2). Catalysed by 7-hydroxymethyl chlorophyll a reductase: 126790169.
Chlorophyll b => 7(1)-Hydroxychlorophyll a. 7(1)-Hydroxychlorophyll a + NADP+ <=> Chlorophyll b + NADPH + H+ (R09070, EC 1.1.1.294). Catalysed by chlorophyll(ide) b reductase: 126787384.
Divinylprotochlorophyllide => Divinyl chlorophyllide a. Divinyl chlorophyllide a + NADP+ <=> Divinylprotochlorophyllide + NADPH + H+ (R06286, EC 1.3.1.33). Catalysed by protochlorophyllide reductase: 126785940.
Divinyl chlorophyllide a => Chlorophyllide. Divinyl chlorophyllide a + NADPH + H+ <=> Chlorophyllide + NADP+ (R06272, EC 1.3.1.75). Catalysed by divinyl chlorophyllide a 8-vinyl-reductase: 126791202.
Divinylprotochlorophyllide => Protochlorophyllide. Divinylprotochlorophyllide + NADPH + H+ <=> Protochlorophyllide + NADP+ (R06896, EC 1.3.1.75). Catalysed by divinyl chlorophyllide a 8-vinyl-reductase: 126791202.
Fe2+ => Fe3+. Oxygen + 4 Fe2+ + 4 H+ <=> 4 Fe3+ + 2 H2O (R00078, EC 1.16.3.1). Catalysed by frataxin: 126800711.
Biliverdin => (3Z)-Phytochromobilin. (3Z)-Phytochromobilin + 2 Oxidized ferredoxin <=> Biliverdin + 2 Reduced ferredoxin (R03678, EC 1.3.7.4). Catalysed by phytochromobilin:ferredoxin oxidoreductase: 126786715.
Heme => Heme O. Heme + H2O + trans,trans-Farnesyl diphosphate <=> Heme O + Diphosphate (R07411, EC 2.5.1.141). Catalysed by heme o synthase: 126785402.
Heme => Biliverdin + Fe2+. Heme + 6 Reduced ferredoxin + 3 Oxygen + 6 H+ <=> Biliverdin + Fe2+ + CO + 6 Oxidized ferredoxin + 3 H2O (R11579, EC 1.14.15.20). Catalysed by heme oxygenase (biliverdin-producing, ferredoxin): 126785629.

## Modules complete in this genome
Heme biosynthesis, plants and bacteria, glutamate => heme (M00121)
